Urate degradation in Glaucidium brasilianum

Class: Purine metabolism. Proteins placed by automatic annotation (unreviewed entries).

Sub-pathway: (S)-allantoin from urate
Step 1 of 3: factor independent urate hydroxylase (EC 1.7.3.3). Genes: Uox (GLABRA_R00063, A0A7L0RC28)
  urate + O2 + H2O = 5-hydroxyisourate + H2O2 [RHEA:21368]
